L-threonine degradation via propanoate pathway in Clostridium cylindrosporum DSM 605

Class: Amino-acid degradation. Proteins placed by automatic annotation (unreviewed entries).

Sub-pathway: propanoate from L-threonine
Step 1 of 4: threonine ammonia-lyase (EC 4.3.1.19). Genes: tdcB (CLCY_11c00380, A0A0J8DEP8)
  L-threonine = 2-oxobutanoate + NH4(+) [RHEA:22108]
